# Pa2g4
Organism: Mus musculus (translated from human by orthology)
Identifier: P50580
Protein name: Proliferation-associated protein 2G4

Regulation collected from pathway and interaction resources:
1. Erbb3 (Receptor tyrosine-protein kinase erbB-3) acts on Pa2g4 [BioGRID, HINT, HPRD, Lit-BM-17, PhosphoPoint, SPIKE; PMID 11325528, 11708806, 10682683, 15583694, 19037095, 16189514]
2. Prkcd (Protein kinase C delta type) activates Pa2g4 [HPRD, PhosphoSite, SIGNOR, Sparser, iPTMnet; PMID 16642037, 17316401, 17951246, 25691158, 19946338, 21145366]
3. Pak1 activates Pa2g4 [PhosphoSite, REACH, RLIMS-P, SIGNOR, Sparser, iPTMnet; PMID 18283314, 19557173, 20159994, 23361053]
4. Prkca acts on Pa2g4 [HPRD, HPRD-phos, PhosphoPoint, PhosphoSite, SIGNOR, iPTMnet; PMID 11325528, 20068231]
5. Prkcb (Protein kinase C beta type) acts on Pa2g4 [HPRD, HPRD-phos, PhosphoPoint, PhosphoSite, SIGNOR, iPTMnet; PMID 11325528, 20068231]
6. Prkcg (Protein kinase C gamma type) acts on Pa2g4 [HPRD, HPRD-phos, PhosphoPoint, PhosphoSite, SIGNOR, iPTMnet; PMID 11325528, 20068231]
7. Cdk2 (Cyclin-dependent kinase 2) acts on Pa2g4 [PhosphoSite; PMID 25154617]
8. Eif2ak2 (Interferon-induced, double-stranded RNA-activated protein kinase) activates Pa2g4 [SIGNOR; PMID 16631606]
9. Fus (RNA-binding protein FUS) activates Pa2g4 [SIGNOR; PMID 19946338]
10. Myc (Myc proto-oncogene protein) activates Pa2g4 [SPIKE; PMID 17093053]
11. Foxp3 (Forkhead box protein P3) regulates transcription of Pa2g4 [HTRIdb; PMID 20554955]
12. Phosphorylation at Ser34 by Cdk2 [PhosphoSite]
13. Sumoylation at Lys93 by Fus [SIGNOR; PMID 19946338]
14. Phosphorylation at Thr261 by Pak1 [PhosphoSite, REACH, RLIMS-P, SIGNOR, Sparser; PMID 18283314, 19557173, 20159994, 23361053]; Pak1 [SIGNOR; PMID 18283314]
15. Sumoylation at Lys298 by Fus [SIGNOR; PMID 19946338]
16. Phosphorylation at Ser360 by Prkcd [HPRD, PhosphoSite, SIGNOR, Sparser; PMID 19946338, 21145366]; Prkca [HPRD, PhosphoSite]
17. Phosphorylation at Ser363 by Prkcg [HPRD, KEA, PhosphoSite, SIGNOR; PMID 11325528, 20068231]; Prkcb [HPRD, KEA, PhosphoSite, SIGNOR; PMID 11325528, 20068231]; Prkca [HPRD, KEA, PhosphoSite, SIGNOR; PMID 11325528, 20068231]; Prkca [SIGNOR; PMID 11325528]
18. Phosphorylation at Thr366 by Prkcg [HPRD, KEA, PhosphoSite, SIGNOR; PMID 11325528]; Prkca [SIGNOR; PMID 11325528]; Prkcb [HPRD, KEA, PhosphoSite, SIGNOR; PMID 11325528]; Prkca [HPRD, KEA, PhosphoSite, SIGNOR; PMID 11325528]
19. Binding partners, no direction known: E2f1 [HINT, SPIKE; PMID 11268000, 21085677, 17145710]; Exosc5 [HPRD, SPIKE; PMID 15231747]; Hdac2 [HPRD, SPIKE; PMID 12682367, 17145710]; Npm1 [HINT, InnateDB, SPIKE; PMID 17951246, 26496610, 15064750]; Rb1 [HINT, HPRD, SPIKE; PMID 11268000, 21085677, 16189514]; Rpl4 [HINT, SPIKE; PMID 15064750, 35271311, 17145710]; Sh3glb2 [SPIKE; PMID 20562859]; Sin3a [HPRD, IntAct; PMID 16254079]